NAD(+) biosynthesis in Corallococcus terminator

Class: Cofactor biosynthesis. Proteins placed by automatic annotation (unreviewed entries).

Sub-pathway: iminoaspartate from L-aspartate (oxidase route)
Step 1 of 1: L-aspartate oxidase (EC 1.4.3.16). Genes: D7V88_40320 (A0A3A8HDD4)
  L-aspartate + O2 = iminosuccinate + H2O2 [RHEA:25876]

Sub-pathway: quinolinate from L-kynurenine
Step 1 of 3: kynurenine 3-monooxygenase (EC 1.14.13.9). Genes: kmo (D7V88_21805, A0A3A8IXB8)
  L-kynurenine + NADPH + O2 + H(+) = 3-hydroxy-L-kynurenine + NADP(+) + H2O [RHEA:20545]
Step 2 of 3: kynureninase (EC 3.7.1.3). Genes: kynU (D7V88_21800, A0A3A8J4P7)
  L-kynurenine + H2O = anthranilate + L-alanine + H(+) [RHEA:16813]
  3-hydroxy-L-kynurenine + H2O = 3-hydroxyanthranilate + L-alanine + H(+) [RHEA:25143]
Step 3 of 3: 3-hydroxyanthranilate 3,4-dioxygenase (EC 1.13.11.6). Genes: nbaC (D7V88_21790, A0A3A8J1T7)
  3-hydroxyanthranilate + O2 = (2Z,4Z)-2-amino-3-carboxymuconate 6-semialdehyde [RHEA:17953]

Sub-pathway: quinolinate from iminoaspartate
Step 1 of 1: quinolinate synthase (EC 2.5.1.72). Genes: nadA (D7V88_19025, A0A3A8J0Z6)
  iminosuccinate + dihydroxyacetone phosphate = quinolinate + phosphate + 2 H2O + H(+) [RHEA:25888]

Sub-pathway: nicotinate D-ribonucleotide from quinolinate
Step 1 of 1: nicotinate-nucleotide diphosphorylase (carboxylating) (EC 2.4.2.19). Genes: nadC (D7V88_10115, A0A3A8J5R7)
  nicotinate beta-D-ribonucleotide + CO2 + diphosphate = quinolinate + 5-phospho-alpha-D-ribose 1-diphosphate + 2 H(+) [RHEA:12733]

Sub-pathway: deamido-NAD(+) from nicotinate D-ribonucleotide
Step 1 of 1: nicotinate-nucleotide adenylyltransferase (EC 2.7.7.18). Genes: nadD (D7V88_24340, A0A3A8ITS8)
  nicotinate beta-D-ribonucleotide + ATP + H(+) = deamido-NAD(+) + diphosphate [RHEA:22860]

Sub-pathway: NAD(+) from deamido-NAD(+) (ammonia route)
Step 1 of 1: NAD(+) synthase (EC 6.3.1.5). Genes: nadE (D7V88_05770, A0A3A8JA40)
  deamido-NAD(+) + NH4(+) + ATP = AMP + diphosphate + NAD(+) + H(+) [RHEA:21188]

Not placed at a step:
Other members. Genes: D7V88_23355 (A0A3A8IM91), nadE (D7V88_01475, A0A3A8JTT5)
